Biosynthesis of various antibiotics - Streptomyces microflavus
KEGG pathway sfi00998
Organism: Streptomyces microflavus (Prokaryotes > Bacteria > Actinomycetota > Streptomyces)
Projected from a reference pathway through KEGG orthologs, so not all of it need apply to this organism.
Class: Metabolism > Biosynthesis of other secondary metabolites

Reactions
  Anthraniloyl-CoA => 2-Methylquinolin-4-ol. Anthraniloyl-CoA + 2 Malonyl-CoA <=> 2-Methylquinolin-4-ol + 3 CO2 + 3 CoA (R12049, EC 2.3.1.-). Catalysed by acyl carrier protein: SFUL_6120, SFUL_503, SFUL_1972, SFUL_3108, SFUL_2331, SFUL_6235, SFUL_191.
  L-Aspartate => (2S)-2-Nitrobutanedioate. L-Aspartate + 3 NADPH + 3 H+ + 3 Oxygen <=> (2S)-2-Nitrobutanedioate + 3 NADP+ + 4 H2O (R12907, EC 1.14.13.248). Catalysed by L-aspartate N-monooxygenase (nitrosuccinate-forming): SFUL_5285, SFUL_3320.
  (2S)-2-Nitrobutanedioate => Nitrite. (2S)-2-Nitrobutanedioate <=> Fumarate + Nitrite (R12947, EC 4.3.99.5). Catalysed by nitrosuccinate lyase: SFUL_3321.
  1-Deoxypentalenate => Pentalenate. 1-Deoxypentalenate + Reduced ferredoxin + Oxygen <=> Pentalenate + Oxidized ferredoxin + H2O (R10158, EC 1.14.15.11). Catalysed by pentalenic acid synthase: SFUL_245.
